A KEGG organism pathway
Organism: Kutzneria sp. CA-103260 (Prokaryotes > Bacteria > Actinomycetota > Kutzneria)
Derived from the reference map by orthology, which does not show that the pathway is active here.

## Reactions
* Cholesterol => Cholest-4-en-3-one. Cholesterol + Oxygen <=> Cholest-4-en-3-one + Hydrogen peroxide (R01459, EC 1.1.3.6). Catalysed by cholesterol oxidase: JJ691_41740, JJ691_51060, JJ691_84920, betA_5 (JJ691_93820).
* Cholest-4-en-3-one => Delta4-Dafachronic acid. Cholest-4-en-3-one + 6 Reduced ferredoxin + 6 H+ + 3 Oxygen <=> Delta4-Dafachronic acid + 6 Oxidized ferredoxin + 4 H2O (R11357, EC 1.14.15.29). Catalysed by cholest-4-en-3-one 26-monooxygenase: JJ691_41230.
* Androstenedione => Androsta-1,4-diene-3,17-dione. Androstenedione + Acceptor <=> Androsta-1,4-diene-3,17-dione + Reduced acceptor (R09884, EC 1.3.99.4). Catalysed by 3-oxosteroid 1-dehydrogenase: JJ691_07850, JJ691_50220.
* Androsta-1,4-diene-3,17-dione => 9alpha-Hydroxyandrosta-1,4-diene-3,17-dione. Androsta-1,4-diene-3,17-dione + 2 Reduced ferredoxin + 2 H+ + Oxygen <=> 9alpha-Hydroxyandrosta-1,4-diene-3,17-dione + 2 Oxidized ferredoxin + H2O (R09860, EC 1.14.15.30). Catalysed by 3-ketosteroid 9alpha-monooxygenase subunit A: JJ691_08320; 3-ketosteroid 9alpha-monooxygenase subunit B: JJ691_08300.
* 3-Hydroxy-9,10-secoandrosta-1,3,5(10)-triene-9,17-dione => 3,4-Dihydroxy-9,10-secoandrosta-1,3,5(10)-triene-9,17-dione. 3-Hydroxy-9,10-secoandrosta-1,3,5(10)-triene-9,17-dione + Reduced FMN + Oxygen <=> 3,4-Dihydroxy-9,10-secoandrosta-1,3,5(10)-triene-9,17-dione + FMN + H2O (R09819, EC 1.14.14.12). Catalysed by 3-hydroxy-9,10-secoandrosta-1,3,5(10)-triene-9,17-dione monooxygenase: JJ691_08330; 3-hydroxy-9,10-secoandrosta-1,3,5(10)-triene-9,17-dione monooxygenase reductase component: JJ691_08360.
* 3,4-Dihydroxy-9,10-secoandrosta-1,3,5(10)-triene-9,17-dione => 3-Hydroxy-5,9,17-trioxo-4,5:9,10-disecoandrosta-1(10),2-dien-4-oate. 3,4-Dihydroxy-9,10-secoandrosta-1,3,5(10)-triene-9,17-dione + Oxygen <=> 3-Hydroxy-5,9,17-trioxo-4,5:9,10-disecoandrosta-1(10),2-dien-4-oate (R04597, EC 1.13.11.25). Catalysed by 3,4-dihydroxy-9,10-secoandrosta-1,3,5(10)-triene-9,17-dione 4,5-dioxygenase: JJ691_08350.
* 3-Hydroxy-5,9,17-trioxo-4,5:9,10-disecoandrosta-1(10),2-dien-4-oate => 3-[(3aS,4S,7aS)-7a-Methyl-1,5-dioxo-octahydro-1H-inden-4-yl]propanoate. 3-Hydroxy-5,9,17-trioxo-4,5:9,10-disecoandrosta-1(10),2-dien-4-oate + H2O <=> 3-[(3aS,4S,7aS)-7a-Methyl-1,5-dioxo-octahydro-1H-inden-4-yl]propanoate + (2Z,4Z)-2-Hydroxyhexa-2,4-dienoate (R09883, EC 3.7.1.17). Catalysed by 4,5:9,10-diseco-3-hydroxy-5,9,17-trioxoandrosta-1(10),2-diene-4-oate hydrolase: mhpC_1 (JJ691_08340), mhpC_2 (JJ691_37190).
* 3-[(3aS,4S,7aS)-7a-Methyl-1,5-dioxo-octahydro-1H-inden-4-yl]propanoate => 3-[(3aS,4S,7aS)-7a-Methyl-1,5-dioxo-octahydro-1H-inden-4-yl]propanoyl-CoA. ATP + 3-[(3aS,4S,7aS)-7a-Methyl-1,5-dioxo-octahydro-1H-inden-4-yl]propanoate + CoA <=> AMP + Diphosphate + 3-[(3aS,4S,7aS)-7a-Methyl-1,5-dioxo-octahydro-1H-inden-4-yl]propanoyl-CoA (R10769, EC 6.2.1.41). Catalysed by HIP---CoA ligase: JJ691_29480.
* 3-[(3aS,4S,7aS)-7a-Methyl-1,5-dioxo-octahydro-1H-inden-4-yl]propanoyl-CoA <=> 3-[(3aS,4S,5R,7aS)-5-Hydroxy-7a-methyl-1-oxooctahydro-1H-inden-4-yl]propanoyl-CoA (R13475, EC 1.1.-.-). Catalysed by hydroxylacyl dehydrogenase: fabG_11 (JJ691_29460).
* 3-[(3aS,4S,5R,7aS)-5-Hydroxy-7a-methyl-1-oxooctahydro-1H-inden-4-yl]propanoyl-CoA => (2E)-3-[(3aS,4S,5R,7aS)-5-Hydroxy-7a-methyl-1-oxooctahydro-1H-inden-4-yl]prop-2-enoyl-CoA. 3-[(3aS,4S,5R,7aS)-5-Hydroxy-7a-methyl-1-oxooctahydro-1H-inden-4-yl]propanoyl-CoA + Acceptor <=> (2E)-3-[(3aS,4S,5R,7aS)-5-Hydroxy-7a-methyl-1-oxooctahydro-1H-inden-4-yl]prop-2-enoyl-CoA + Reduced acceptor (R13476, EC 1.3.99.-). Catalysed by 5OH-HIP-CoA dehydrogenase: JJ691_29470.
* (2E)-3-[(3aS,4S,5R,7aS)-5-Hydroxy-7a-methyl-1-oxooctahydro-1H-inden-4-yl]prop-2-enoyl-CoA => 3-[(3aS,4S,5R,7aS)-5-Hydroxy-7a-methyl-1-oxooctahydro-1H-inden-4-yl]-3-hydroxypropanoyl-CoA. (2E)-3-[(3aS,4S,5R,7aS)-5-Hydroxy-7a-methyl-1-oxooctahydro-1H-inden-4-yl]prop-2-enoyl-CoA + H2O <=> 3-[(3aS,4S,5R,7aS)-5-Hydroxy-7a-methyl-1-oxooctahydro-1H-inden-4-yl]-3-hydroxypropanoyl-CoA (R13477, EC 4.2.1.-). Catalysed by enoyl-CoA hydratase: JJ691_51220.
* 3-[(3aS,4S,5R,7aS)-5-Hydroxy-7a-methyl-1-oxooctahydro-1H-inden-4-yl]-3-hydroxypropanoyl-CoA <=> 3-[(3aS,4S,5R,7aS)-5-Hydroxy-7a-methyl-1-oxooctahydro-1H-inden-4-yl]-3-oxopropanoyl-CoA (R13478). Catalysed by 3-hydroxyl acyl-CoA dehydrogenase: JJ691_41340.
* 3-[(3aS,4S,5R,7aS)-5-Hydroxy-7a-methyl-1-oxooctahydro-1H-inden-4-yl]-3-oxopropanoyl-CoA => Acetyl-CoA + (3aS,4S,5R,7aS)-5-Hydroxy-7a-methyl-1-oxooctahydro-1H-indene-4-carboxyl-CoA. 3-[(3aS,4S,5R,7aS)-5-Hydroxy-7a-methyl-1-oxooctahydro-1H-inden-4-yl]-3-oxopropanoyl-CoA + CoA <=> (3aS,4S,5R,7aS)-5-Hydroxy-7a-methyl-1-oxooctahydro-1H-indene-4-carboxyl-CoA + Acetyl-CoA (R13479, EC 2.3.1.16). Catalysed by acetyl-CoA acyltransferase: atoB_1 (JJ691_29440), JJ691_41240, fadA_3 (JJ691_86160), fadA_5 (JJ691_98010).
* (3aS,4S,5R,7aS)-5-Hydroxy-7a-methyl-1-oxooctahydro-1H-indene-4-carboxyl-CoA <=> (7aS)-7a-Methyl-1,5-dioxo-2,3,5,6,7,7a-hexahydro-1H-indene-4-carboxyl-CoA (R13480). Catalysed by hydroxylacyl dehydrogenase: fabG_11; acyl-CoA dehydrogenase: JJ691_41390.
* (7aS)-7a-Methyl-1,5-dioxo-2,3,5,6,7,7a-hexahydro-1H-indene-4-carboxyl-CoA => (3R)-2-(2-carboxyethyl)-3-methyl-6-oxocyclohex-1-ene-1-carboxyl-CoA. (7aS)-7a-Methyl-1,5-dioxo-2,3,5,6,7,7a-hexahydro-1H-indene-4-carboxyl-CoA + H2O <=> (3R)-2-(2-carboxyethyl)-3-methyl-6-oxocyclohex-1-ene-1-carboxyl-CoA (R13481, EC 4.1.-.-). Catalysed by HIEC-CoA hydrolase: paaG_5 (JJ691_41360).
* (3R)-2-(2-carboxyethyl)-3-methyl-6-oxocyclohex-1-ene-1-carboxyl-CoA => 9-Carboxy-6-methyl-3,7-dioxononanoyl-CoA. (3R)-2-(2-carboxyethyl)-3-methyl-6-oxocyclohex-1-ene-1-carboxyl-CoA + H2O <=> 9-Carboxy-6-methyl-3,7-dioxononanoyl-CoA (R13482, EC 4.1.-.-). Catalysed by COCHEA-CoA hydrolase alpha subunit: JJ691_41370; COCHEA-CoA hydrolase beta subunit: JJ691_41380.
* 9-Carboxy-6-methyl-3,7-dioxononanoyl-CoA => Acetyl-CoA + 7-Carboxy-4-methyl-5-oxoheptanoyl-CoA. 9-Carboxy-6-methyl-3,7-dioxononanoyl-CoA + CoA <=> 7-Carboxy-4-methyl-5-oxoheptanoyl-CoA + Acetyl-CoA (R13483, EC 2.3.1.16). Catalysed by acetyl-CoA acyltransferase: atoB_1, JJ691_41240, fadA_3, fadA_5.
* 7-Carboxy-4-methyl-5-oxoheptanoyl-CoA => (2E)-7-Carboxy-4-methyl-5-oxohept-2-enoyl-CoA. 7-Carboxy-4-methyl-5-oxoheptanoyl-CoA + Acceptor <=> (2E)-7-Carboxy-4-methyl-5-oxohept-2-enoyl-CoA + Reduced acceptor (R13484, EC 1.3.99.-). Catalysed by acyl-CoA dehydrogenase: JJ691_29500; acyl-CoA dehydrogenase: JJ691_29510.
* (2E)-7-Carboxy-4-methyl-5-oxohept-2-enoyl-CoA => 7-Carboxy-3-hydroxy-4-methyl-5-oxoheptanoyl-CoA. (2E)-7-Carboxy-4-methyl-5-oxohept-2-enoyl-CoA + H2O <=> 7-Carboxy-3-hydroxy-4-methyl-5-oxoheptanoyl-CoA (R13485, EC 4.2.1.-). Catalysed by enoyl-CoA hydratase: paaG_3 (JJ691_29490).
* Delta4-Dafachronic acid => (25S)-3-Oxocholest-4-en-26-oyl-CoA. ATP + Delta4-Dafachronic acid + CoA <=> AMP + Diphosphate + (25S)-3-Oxocholest-4-en-26-oyl-CoA (R10770, EC 6.2.1.42). Catalysed by 3-oxocholest-4-en-26-oate---CoA ligase: JJ691_41110.
* (25S)-3-Oxocholest-4-en-26-oyl-CoA => 3-Oxocholest-4,24-dien-26-oyl-CoA. (25S)-3-Oxocholest-4-en-26-oyl-CoA + Acceptor <=> 3-Oxocholest-4,24-dien-26-oyl-CoA + Reduced acceptor (R13463, EC 1.3.99.-). Catalysed by 3-oxocholest-4-en-26-oyl-CoA dehydrogenase alpha subunit: JJ691_41070; 3-oxocholest-4-en-26-oyl-CoA dehydrogenase beta subunit: JJ691_41080.
* (25R)-3-Oxocholest-4-en-26-oate => (25R)-3-Oxocholest-4-en-26-oyl-CoA. (25R)-3-Oxocholest-4-en-26-oate + ATP + CoA <=> (25R)-3-Oxocholest-4-en-26-oyl-CoA + AMP + Diphosphate (R13461, EC 6.2.1.42). Catalysed by 3-oxocholest-4-en-26-oate---CoA ligase: JJ691_41110.
* (25R)-3-Oxocholest-4-en-26-oyl-CoA <=> (25S)-3-Oxocholest-4-en-26-oyl-CoA (R13462, EC 5.1.99.4). Catalysed by alpha-methylacyl-CoA racemase: mcr (JJ691_96360).
* 5alpha-Androstane-3,17-dione => Androstenedione. 5alpha-Androstane-3,17-dione + Acceptor <=> Androstenedione + Reduced acceptor (R01834, EC 1.3.99.5). Catalysed by 3-oxo-5alpha-steroid 4-dehydrogenase: JJ691_07860.
* 5-Androstene-3,17-dione <=> Androstenedione (R09955, EC 5.3.3.1). Catalysed by steroid Delta-isomerase: JJ691_41190.
* 3,24-Dioxocholest-4-en-26-oyl-CoA => Propanoyl-CoA + 3-Oxochol-4-en-24-oyl-CoA. 3,24-Dioxocholest-4-en-26-oyl-CoA + CoA <=> 3-Oxochol-4-en-24-oyl-CoA + Propanoyl-CoA (R13467, EC 2.3.1.16). Catalysed by acetyl-CoA acyltransferase: atoB_1, JJ691_41240, fadA_3, fadA_5.
* 3-Oxochol-4-en-24-oyl-CoA => 3-Oxochol-4,22-dien-24-oyl-CoA. 3-Oxochol-4-en-24-oyl-CoA + Acceptor <=> 3-Oxochol-4,22-dien-24-oyl-CoA + Reduced acceptor (R13468, EC 1.3.99.-). Catalysed by 3-oxochol-4-en-24-oyl-CoA dehydrogenase: JJ691_07780.
* 3-Oxochol-4,22-dien-24-oyl-CoA => (22S)-Hydroxy-3-oxochol-4-en-24-oyl-CoA. 3-Oxochol-4,22-dien-24-oyl-CoA + H2O <=> (22S)-Hydroxy-3-oxochol-4-en-24-oyl-CoA (R13469). Catalysed by 3-oxochol-4,22-dien-24-oyl-CoA hydratase (S-form): JJ691_07840.
* (22S)-Hydroxy-3-oxochol-4-en-24-oyl-CoA => 3,22-Dioxochol-4-en-24-oyl-CoA. (22S)-Hydroxy-3-oxochol-4-en-24-oyl-CoA + NAD+ <=> 3,22-Dioxochol-4-en-24-oyl-CoA + NADH + H+ (R13470, EC 1.1.1.-). Catalysed by (22S)-hydroxy-3-oxochol-4-en-24-oyl-CoA dehydrogenase: fabG_13 (JJ691_41050).
* 3,22-Dioxochol-4-en-24-oyl-CoA => Acetyl-CoA + 3-Oxopregnene-20-carboxyl-CoA. 3,22-Dioxochol-4-en-24-oyl-CoA + CoA <=> 3-Oxopregnene-20-carboxyl-CoA + Acetyl-CoA (R13471, EC 2.3.1.16). Catalysed by acetyl-CoA acyltransferase: atoB_1, JJ691_41240, fadA_3, fadA_5.
* 3-Oxopregnene-20-carboxyl-CoA => 3-Oxo-4,17-pregnadiene-20-carboxyl-CoA. 3-Oxopregnene-20-carboxyl-CoA + Acceptor <=> 3-Oxo-4,17-pregnadiene-20-carboxyl-CoA + Reduced acceptor (R13472). Catalysed by 3-oxo-4-pregnene-20-carboxyl-CoA dehydrogenase alpha subunit: JJ691_07790; 3-oxo-4-pregnene-20-carboxyl-CoA dehydrogenase beta subunit: JJ691_07800.
* 3-Oxo-4,17-pregnadiene-20-carboxyl-CoA => 17-Hydroxy-3-oxo-4-pregnene-20-carboxyl-CoA. 3-Oxo-4,17-pregnadiene-20-carboxyl-CoA + H2O <=> 17-Hydroxy-3-oxo-4-pregnene-20-carboxyl-CoA (R13473, EC 4.2.1.-). Catalysed by 3-oxo-4,17-pregnadiene-20-carboxyl-CoA hydratase alpha subunit: JJ691_07810; 3-oxo-4,17-pregnadiene-20-carboxyl-CoA hydratase beta subunit: JJ691_07820.
* 17-Hydroxy-3-oxo-4-pregnene-20-carboxyl-CoA => Propanoyl-CoA + Androstenedione. 17-Hydroxy-3-oxo-4-pregnene-20-carboxyl-CoA <=> Androstenedione + Propanoyl-CoA (R13474, EC 4.1.3.-). Catalysed by 17-hydroxy-3-oxo-4-pregnene-20-carboxyl-CoA lyase: JJ691_07830.

Name of this pathway: Steroid degradation - Kutzneria sp. CA-103260
KEGG pathway kut00984
Class: Metabolism > Xenobiotics biodegradation and metabolism
